Nucleotide excision repair - Pandoraea pulmonicola
KEGG pathway ppul03420
Organism: Pandoraea pulmonicola (Prokaryotes > Bacteria > Betaproteobacteria > Pandoraea)
Derived from the reference map by orthology, which does not show that the pathway is active here.
Class: Genetic Information Processing > Replication and repair

Nucleotide excision repair (NER) is a mechanism to recognize and repair bulky DNA damage caused by compounds, environmental carcinogens, and exposure to UV-light. In humans hereditary defects in the NER pathway are linked to at least three diseases: xeroderma pigmentosum (XP), Cockayne syndrome (CS), and trichothiodystrophy (TTD). The repair of damaged DNA involves at least 30 polypeptides within two different sub-pathways of NER known as transcription-coupled repair (TCR-NER) and global genome repair (GGR-NER). TCR refers to the expedited repair of lesions located in the actively transcribed strand of genes by RNA polymerase II (RNAP II). In GGR-NER the first step of damage recognition involves XPC-hHR23B complex together with XPE complex (in prokaryotes, uvrAB complex). The following steps of GGR-NER and TCR-NER are similar.

Genes
  RO07_22860: transcription-repair coupling factor [K03723; EC 5.6.2.4]
  RO07_08835: excinuclease ABC subunit A [K03701]
  RO07_11455: excinuclease ABC subunit A [K03701]
  RO07_17675: excinuclease ABC subunit B [K03702]
  RO07_04095: excinuclease ABC subunit C [K03703]
  RO07_24620: DNA helicase II [K03657; EC 5.6.2.4]
  RO07_10120: ATP-dependent DNA helicase [K03657; EC 5.6.2.4]
  RO07_24580: DNA polymerase I [K02335; EC 2.7.7.7]
  ligA (RO07_19785): DNA ligase (NAD(+)) LigA [K01972; EC 6.5.1.2]

Related pathways
  RNA polymerase
